Entner-Doudoroff pathway I in Fistulifera solaris
Subsystem of phaeogem Fistulifera solaris, a genome-scale metabolic model of Fistulifera solaris. It holds 7 reactions and 74 genes.

reaction | equation | compartment | EC | gene rule | PMID
2PGADEHYDRAT-RXN: enolase | 2-phospho-D-glycerate <-> phosphoenolpyruvate + H2O | cytosol | - | (FisN_1Hu001 and FisN_14Lu182) or (FisN_17Hh295 and FisN_17Lh295) | -
PEPDEPHOS-RXN: pyruvate kinase | H+ + phosphoenolpyruvate + ADP -> pyruvate + ATP | cytosol | - | (FisN_13Hh050 and FisN_13Lh050) or (FisN_14Hh001 and FisN_14Lh001 and FisN_8Lh397 and FisN_8Hh397) or (FisN_14Hh069 and FisN_14Lh069) or (FisN_17Hh080 and FisN_17Lh080) | -
GAPOXNPHOSPHN-RXN: glyceraldehyde 3-phosphate dehydrogenase | D-glyceraldehyde 3-phosphate + phosphate + NAD+ <-> H+ + 3-phospho-D-glyceroyl phosphate + NADH | cytosol | - | (FisN_8Lh128 and FisN_8Hh128) or (FisN_1Hh517 and FisN_1Lh517) or (FisN_7Hh354 and FisN_7Lh354) or (FisN_8Lu366) or (FisN_19Lh035 and FisN_19Hh035) or (FisN_29Lh013 and FisN_29Hh013) or (FisN_16Lh266 and FisN_16Hh266) | -
PHOSGLYPHOS-RXN: phosphoglycerate kinase | 3-phospho-D-glycerate + ATP <-> 3-phospho-D-glyceroyl phosphate + ADP | cytosol | - | (FisN_15Hh283 and FisN_15Lh283) or (FisN_16Hh011 and FisN_16Lh011) or (FisN_1Hh175 and FisN_1Lh175) or (FisN_1Hh688 and FisN_1Lh688) or (FisN_9Lu251) or (FisN_15Hh283 and FisN_7Hh394 and FisN_7Lh394 and FisN_15Lh283) or (FisN_7Hh394 and FisN_7Lh394) | -
GLU6PDEHYDROG-RXN: glucose-6-phosphate 1-dehydrogenase | D-glucopyranose 6-phosphate + NADP+ -> 6-phospho D-glucono-1,5-lactone + NADPH + H+ | cytosol | - | (FisN_13Hh107 and FisN_6Hh208 and FisN_13Lh107 and FisN_6Lh208) or (FisN_1Hh719 and FisN_1Lh719) or (FisN_12Hh339 and FisN_12Lh339) or (FisN_26Lu131) | -
6PGLUCONOLACT-RXN: 6-phosphogluconolactonase | 6-phospho D-glucono-1,5-lactone + H2O -> H+ + D-gluconate 6-phosphate | cytosol | - | (FisN_26Lu131) or (FisN_18Hh061 and FisN_18Lh061) or (FisN_13Hh107 and FisN_6Hh208 and FisN_13Lh107 and FisN_6Lh208) or (FisN_2Lu547) or (FisN_26Hu176) | -
RXN-15513: 2,3-bisphosphoglycerate-dependent phosphoglycerate mutase | 2-phospho-D-glycerate <-> 3-phospho-D-glycerate | cytosol | - | (FisN_18Lu161) or (FisN_13Lh290 and FisN_13Hh291 and FisN_13Lh291 and FisN_13Hh290) or (FisN_5Hh469 and FisN_5Lh469) or (FisN_16Hh137 and FisN_16Lh137) or (FisN_17Hh279 and FisN_17Lh279) or (FisN_18Hh157 and FisN_18Lh157) or (FisN_1Lh314 and FisN_1Hh314) or (FisN_27Hh126 and FisN_27Lh126) or (FisN_24Hh106 and FisN_24Lh106) or (FisN_23Hh059 and FisN_23Lh059) or (FisN_3Hu266) or (FisN_2Lh533) | -

Genes: FisN_1Hu001, FisN_14Lu182, FisN_17Hh295, FisN_17Lh295, FisN_26Lu131, FisN_18Hh061, FisN_18Lh061, FisN_13Hh107, FisN_6Hh208, FisN_13Lh107, FisN_6Lh208, FisN_2Lu547, FisN_26Hu176, FisN_8Lh128, FisN_8Hh128, FisN_1Hh517, FisN_1Lh517, FisN_7Hh354, FisN_7Lh354, FisN_8Lu366, FisN_19Lh035, FisN_19Hh035, FisN_29Lh013, FisN_29Hh013, FisN_16Lh266, FisN_16Hh266, FisN_1Hh719, FisN_1Lh719, FisN_12Hh339, FisN_12Lh339, FisN_13Hh050, FisN_13Lh050, FisN_14Hh001, FisN_14Lh001, FisN_8Lh397, FisN_8Hh397, FisN_14Hh069, FisN_14Lh069, FisN_17Hh080, FisN_17Lh080, FisN_15Hh283, FisN_15Lh283, FisN_16Hh011, FisN_16Lh011, FisN_1Hh175, FisN_1Lh175, FisN_1Hh688, FisN_1Lh688, FisN_9Lu251, FisN_7Hh394, FisN_7Lh394, FisN_18Lu161, FisN_13Lh290, FisN_13Hh291, FisN_13Lh291, FisN_13Hh290, FisN_5Hh469, FisN_5Lh469, FisN_16Hh137, FisN_16Lh137, FisN_17Hh279, FisN_17Lh279, FisN_18Hh157, FisN_18Lh157, FisN_1Lh314, FisN_1Hh314, FisN_27Hh126, FisN_27Lh126, FisN_24Hh106, FisN_24Lh106, FisN_23Hh059, FisN_23Lh059, FisN_3Hu266, FisN_2Lh533